Protein homeostasis > ubiquitin-proteasome system > 26S proteasome > 20S core particle > beta-type components > component beta type-3
Lonicera japonica, MapMan bin assignment (PLAZA 5.0)

Identifier: 19.2.5.1.2.3
Parent bin: Protein homeostasis > ubiquitin-proteasome system > 26S proteasome > 20S core particle > beta-type components

Genes assigned to this bin (2):
- Lj4A634T18
- Lj7A345G35
